Organism: Solanum tuberosum
Source: MapMan bin assignment (PLAZA 5.0)

Genes assigned to this bin (4):
- LOC102604234 (uncharacterized LOC102604234)
- LOC102599216 (uncharacterized LOC102599216)
- LOC102592202 (uncharacterized LOC102592202)
- LOC102602859 (zinc transport protein ZntB-like)

MapMan bin: Solute transport > channels > CorA family > metal cation transporter (CorA)
Identifier: 24.3.3.2
Parent bin: Solute transport > channels > CorA family
